Wnt signaling pathway - Pomacea canaliculata (golden apple snail)
KEGG pathway pcan04310
Organism: Pomacea canaliculata (golden apple snail) (Eukaryotes > Animals > other Protostomes > Mollusks)
The steps and any description are KEGG's general ones. This genome's genes are matched to them by orthology.
Class: Environmental Information Processing > Signal transduction

Wnt proteins are secreted morphogens that are required for basic developmental processes, such as cell-fate specification, progenitor-cell proliferation and the control of asymmetric cell division, in many different species and organs. There are at least three different Wnt pathways: the canonical pathway, the planar cell polarity (PCP) pathway and the Wnt/Ca2+ pathway. In the canonical Wnt pathway, the major effect of Wnt ligand binding to its receptor is the stabilization of cytoplasmic beta-catenin through inhibition of the bea-catenin degradation complex. Beta-catenin is then free to enter the nucleus and activate Wnt-regulated genes through its interaction with TCF (T-cell factor) family transcription factors and concomitant recruitment of coactivators. Planar cell polarity (PCP) signaling leads to the activation of the small GTPases RHOA (RAS homologue gene-family member A) and RAC1, which activate the stress kinase JNK (Jun N-terminal kinase) and ROCK (RHO-associated coiled-coil-containing protein kinase 1) and leads to remodelling of the cytoskeleton and changes in cell adhesion and motility. WNT-Ca2+ signalling is mediated through G proteins and phospholipases and leads to transient increases in cytoplasmic free calcium that subsequently activate the kinase PKC (protein kinase C) and CAMKII (calcium calmodulin mediated kinase II) and the phosphatase calcineurin.

Interactions and regulation (reference wiring, genes placed by orthology):
- Key: -> activation, -| inhibition, => induced expression, =| repressed expression, --- binding, -+- dissociation, ..> indirect effect, -/- lost interaction, ... state change.
- 112572215 [PORCN] -> 112572019 [WNT2] group (112572019 [WNT2], 112557635 [WNT4], 112554186 [WNT5], 112571725 [WNT5], 112559562 [WNT6], 112571885 [WNT7], 112571743 [WNT8], 112559551 [WNT9], 112574074 [WNT10], 112555463 [WNT11], 112572255 [WNT16], 112559573 [WNT1])
- 112572019 [WNT2] group -> 112566752 [FZD4] group (112566752 [FZD4], 112561949 [FZD5_8], 112563499 [FZD1_7], 112566222 [FZD9_10]); 112558702 [LRP5_6]/112575775 [LRP5_6]/112575991 [LRP5_6]
- 112558702 [LRP5_6]/112575775 [LRP5_6]/112575991 [LRP5_6] --- 112566752 [FZD4] group
- 112566752 [FZD4] group ..> 112557799 [DVL]
- 112557799 [DVL] -| 112569067 [GSK3B]
- 112557799 [DVL] --- 112553328 [CSNK2A]/112575272 [CSNK2B]
- 112569067 [GSK3B] -| 112576883 [CTNNB1] (phosphorylation)
- 112576883 [CTNNB1] -> 112561450 [TCF7L2]
- 112561450 [TCF7L2] => 112574050 [MYC]; 112574619 [JUN]; 112566123 [CCND2]
- 112567017 [NOTUM]/112565991 [NOTUM] -| 112572019 [WNT2] group
- 112559216 [FRZB] -| 112572019 [WNT2] group; 112566752 [FZD4] group
- 112562151 [ZNRF3] -| 112566752 [FZD4] group
- 112573234 [PKA] --- 112570210 [PSEN1]
- 112573234 [PKA] -| 112569067 [GSK3B]
- 112573234 [PKA] phosphorylates 112576883 [CTNNB1]
- 112570210 [PSEN1] -> 112576883 [CTNNB1]
- 112564312 [CSNK1A] --- 112567648 [AXIN1]; 112576883 [CTNNB1]
- 112567648 [AXIN1] --- 112557799 [DVL]; 112569067 [GSK3B]; 112558128 [APC]; 112576883 [CTNNB1]
- 112558128 [APC] --- 112576883 [CTNNB1]; 112557799 [DVL]
- 112564696 [LZTS2] -| 112576883 [CTNNB1]
- 112566950 [MAP3K7] phosphorylates 112561995 [NLK]
- 112561995 [NLK] -| 112561450 [TCF7L2] (phosphorylation)
- 112561600 [SIRT1] -| 112576883 [CTNNB1]
- 112572000 [RUVBL1] --- 112561450 [TCF7L2]; 112576883 [CTNNB1]
- 112556742 [SMAD4] -> 112561450 [TCF7L2]
- 112559263 [EP300] --- 112561450 [TCF7L2]
- 112572334 [WIF1] -| 112572019 [WNT2] group
- 112564167 [BAMBI] -> 112558702 [LRP5_6]/112575775 [LRP5_6]/112575991 [LRP5_6]; 112566752 [FZD4] group (binding/association)
- 112564167 [BAMBI] -> 112557799 [DVL]
- 112577307 [APCDD1] -| 112572019 [WNT2] group; 112558702 [LRP5_6]/112575775 [LRP5_6]/112575991 [LRP5_6]
- 112577000 [NKD] -> 112557799 [DVL]
- 112577000 [NKD] -| 112557799 [DVL]
- 112557799 [DVL] ..> 112563955 [RAC1] group (112563955 [RAC1], 112554788 [RAC1], 112566194 [RAC1], 112566348 [RAC1])
- 112557799 [DVL] --- 112567745 [VANGL]; 112571517 [PRICKLE]
- 112571517 [PRICKLE] --- 112567745 [VANGL]
- 112563955 [RAC1] group -> 112577050 [JNK]
- 112558128 [APC] --- 112560103 [SKP1]
- 112560103 [SKP1] --- 112555637 [TBL1]
- 112555637 [TBL1] --- 112558128 [APC]
- 112555637 [TBL1] ubiquitinates 112576883 [CTNNB1]
- 112559888 [SIAH1] --- 112575359 [CACYBP]; 112576883 [CTNNB1]
- 112575359 [CACYBP] --- 112560103 [SKP1]
- 112563747 [FBXW1_11] ubiquitinates 112576883 [CTNNB1]
- 112563747 [FBXW1_11] --- 112560103 [SKP1]
- 112560103 [SKP1] --- 112557063 [CUL1]
- 112557063 [CUL1] --- 112559116 [RBX1]
- 112563841 [CTBP] -| 112561450 [TCF7L2]
- 112554372 [GRO] -| 112561450 [TCF7L2]
- 112560283 [CTNND2] -| 112561450 [TCF7L2]
- 112561911 [RHOA] group (112561911 [RHOA], 112562639 [RHOA], 112567132 [RHOA], 112565237 [RHOA], 112572788 [RHOA], 112572789 [RHOA], 112572790 [RHOA]) ..> 112577050 [JNK]
- 112561911 [RHOA] group -+- 112569970 [DAAM]
- 112561911 [RHOA] group -> 112574232 [ROCK2]
- 112569970 [DAAM] --- 112557799 [DVL]
- 112555463 [WNT11] -> 112566752 [FZD4] group
- 112566752 [FZD4] group --- 112556266 [ROR1]; 112554874 [RYK]
- 112567181 [INVS] --- 112557799 [DVL]
- 112554186 [WNT5]/112571725 [WNT5] -> 112566752 [FZD4] group
- 112566752 [FZD4] group ..> 112563029 [PLCB]/112570683 [PLCB]
- 112563029 [PLCB]/112570683 [PLCB] is linked to 112574878 [CAMK2], 112575601 [PPP3C]/112570556 [PPP3R] and 112574179 [PRKCA] via Calcium cation

Genes:
- 112572215: protein-serine O-palmitoleoyltransferase porcupine-like [K00181; EC 2.3.1.250]
- 112559573: LOW QUALITY PROTEIN: protein Wnt-1-like [K03209]
- 112572019: protein Wnt-2b-A-like isoform X1 [K00182]
- 112557635: LOW QUALITY PROTEIN: protein Wnt-4-like [K00408]
- 112554186: LOW QUALITY PROTEIN: protein Wnt-5b-like [K00444]
- 112571725: protein Wnt-5a-like [K00444]
- 112559562: protein Wnt-6-like [K00445]
- 112571885: protein Wnt-7b-like isoform X1 [K00572]
- 112571743: uncharacterized protein LOC112571743 isoform X1 [K00714]
- 112559551: LOW QUALITY PROTEIN: protein Wnt-9a-like [K01064]
- 112574074: protein Wnt-10a-like isoform X1 [K01357]
- 112555463: LOW QUALITY PROTEIN: protein Wnt-11b-2-like [K01384]
- 112572255: protein Wnt-16-like isoform X1 [K01558]
- 112567017: LOW QUALITY PROTEIN: palmitoleoyl-protein carboxylesterase notum1a-like [K19882; EC 3.1.1.98]
- 112565991: pectin acetylesterase 5-like [K19882; EC 3.1.1.98]
- 112572334: wnt inhibitory factor 1-like isoform X1 [K01691]
- 112559216: secreted frizzled-related protein 3-like [K25481]
- 112558949: LOW QUALITY PROTEIN: leucine-rich repeat-containing G-protein coupled receptor 5-like [K08399]
- 112562151: E3 ubiquitin-protein ligase ZNRF3-like [K16273; EC 2.3.2.27]
- 112563499: frizzled-2-like [K02432]
- 112566752: LOW QUALITY PROTEIN: frizzled-4-like [K02354]
- 112561949: frizzled-5-like [K02375]
- 112566222: frizzled-9-like [K02842]
- 112558702: LOW QUALITY PROTEIN: low-density lipoprotein receptor-related protein 6-like [K03068]
- 112575775: low-density lipoprotein receptor-related protein 4-like [K03068]
- 112575991: LOW QUALITY PROTEIN: low-density lipoprotein receptor-related protein 4-like [K03068]
- 112564167: BMP and activin membrane-bound inhibitor homolog [K10162]
- 112577307: protein APCDD1-like [K25812]
- 112557799: segment polarity protein dishevelled homolog DVL-3-like isoform X1 [K02353]
- 112553328: casein kinase II subunit alpha isoform X1 [K03097; EC 2.7.11.1]
- 112575272: LOW QUALITY PROTEIN: casein kinase II subunit beta-like [K03115]
- 112577000: protein naked cuticle homolog 1-like isoform X1 [K03213]
- 112569067: glycogen synthase kinase-3 beta-like [K03083; EC 2.7.11.26]
- 112576883: catenin beta-like [K02105]
- 112567648: LOW QUALITY PROTEIN: axin-1-like [K02157]
- 112558128: adenomatous polyposis coli protein-like isoform X1 [K02085]
- 112564312: casein kinase I [K08957; EC 2.7.11.1]
- 112561450: protein pangolin, isoforms A/H/I/S-like isoform X1 [K04491]
- 112564696: leucine zipper putative tumor suppressor 2 homolog [K26471]
- 112566904: protein chibby homolog 1-like [K23402]
- 112556865: LOW QUALITY PROTEIN: colorectal mutant cancer protein-like [K26734]
- 112561600: NAD-dependent protein deacetylase sirtuin-1-like [K11411; EC 2.3.1.286]
- 112563841: C-terminal-binding protein-like isoform X1 [K04496; EC 1.1.1.428]
- 112554372: transducin-like enhancer protein 1 [K04497]
- 112560283: armadillo repeat protein deleted in velo-cardio-facial syndrome homolog isoform X1 [K23491]
- 112559263: CREB-binding protein-like isoform X1 [K04498; EC 2.3.1.48]
- 112572000: ruvB-like 1 [K04499; EC 5.6.2.4]
- 112556742: mothers against decapentaplegic homolog 4-like isoform X1 [K04501]
- 112558140: LOW QUALITY PROTEIN: mothers against decapentaplegic homolog 3-like [K23605]
- 112566950: mitogen-activated protein kinase kinase kinase 7-like [K04427; EC 2.7.11.25]
- 112561995: serine/threonine-protein kinase NLK-like isoform X1 [K04468; EC 2.7.11.24]
- 112574050: myc proto-oncogene protein-like [K04377]
- 112574619: transcription factor AP-1-like [K04448]
- 112566123: G1/S-specific cyclin-D2-like [K10151]
- 112575733: protein NOV homolog [K22471]
- 112570210: presenilin-2-like isoform X1 [K04505; EC 3.4.23.-]
- 112573234: cAMP-dependent protein kinase catalytic subunit alpha isoform X1 [K04345; EC 2.7.11.11]
- 112559888: E3 ubiquitin-protein ligase Siah1-like [K04506; EC 2.3.2.27]
- 112575359: calcyclin-binding protein-like [K04507]
- 112560103: S-phase kinase-associated protein 1 [K03094]
- 112555637: F-box-like/WD repeat-containing protein TBL1X [K04508]
- 112563747: beta-TrCP-like [K03362]
- 112557063: LOW QUALITY PROTEIN: cullin-1-like [K03347]
- 112559116: RING-box protein 1 [K03868; EC 2.3.2.32]
- 112556266: inactive tyrosine-protein kinase transmembrane receptor ROR1-like isoform X1 [K05122; EC 2.7.10.1]
- 112554874: tyrosine-protein kinase RYK-like isoform X1 [K05128; EC 2.7.10.1]
- 112567745: LOW QUALITY PROTEIN: vang-like protein 2-B [K04510]
- 112571517: prickle planar cell polarity protein 3-B-like isoform X1 [K04511]
- 112567181: inversin-like isoform X1 [K19626]
- 112569970: LOW QUALITY PROTEIN: disheveled-associated activator of morphogenesis 2-like [K04512]
- 112561911: rho-related GTP-binding protein RhoA-A-like isoform X1 [K04513]
- 112562639: ras-like GTP-binding protein rhoA [K04513]
- 112567132: rho-related GTP-binding protein RhoA-B-like isoform X1 [K04513]
- 112565237: ras-like GTP-binding protein RHO [K04513]
- 112572788: ras-like GTP-binding protein rhoA [K04513]
- 112572789: rho-related GTP-binding protein RhoA-B-like isoform X1 [K04513]
- 112572790: LOW QUALITY PROTEIN: ras-like GTP-binding protein Rho1 [K04513]
- 112574232: rho-associated protein kinase 2-like [K17388; EC 2.7.11.39]
- 112563955: LOW QUALITY PROTEIN: ras-related C3 botulinum toxin substrate 1-like [K04392]
- 112554788: ras-related C3 botulinum toxin substrate 2-like [K04392]
- 112566194: ras-related C3 botulinum toxin substrate 1-like isoform X1 [K04392]
- 112566348: ras-related C3 botulinum toxin substrate 1 [K04392]
- 112577050: stress-activated protein kinase JNK-like [K04440; EC 2.7.11.24]
- 112563029: LOW QUALITY PROTEIN: 1-phosphatidylinositol 4,5-bisphosphate phosphodiesterase classes I and II-like [K05858; EC 3.1.4.11]
- 112570683: 1-phosphatidylinositol 4,5-bisphosphate phosphodiesterase beta-4-like isoform X1 [K05858; EC 3.1.4.11]
- 112574878: calcium/calmodulin-dependent protein kinase type II delta chain-like isoform X1 [K04515; EC 2.7.11.17]
- 112575601: serine/threonine-protein phosphatase 2B catalytic subunit alpha isoform-like isoform X1 [K04348; EC 3.1.3.16]
- 112570556: calcineurin subunit [K06268]
- 112574179: calcium-dependent protein kinase [K02677; EC 2.7.11.13]
